Glycolysis in Corynebacterium terpenotabidum Y-11

Class: Carbohydrate degradation. Proteins placed by automatic annotation (unreviewed entries).

Sub-pathway: D-glyceraldehyde 3-phosphate and glycerone phosphate from D-glucose
Step 2 of 4: glucose-6-phosphate isomerase (EC 5.3.1.9). Genes: pgi (A606_02970, S4XAT1)
  alpha-D-glucose 6-phosphate = beta-D-fructose 6-phosphate [RHEA:11816]
Step 3 of 4: 6-phosphofructokinase (EC 2.7.1.11). Genes: pfkA (A606_07245, S4XEY3)
  beta-D-fructose 6-phosphate + ATP = beta-D-fructose 1,6-bisphosphate + ADP + H(+) [RHEA:16109]
Step 4 of 4: fructose-bisphosphate aldolase (EC 4.1.2.13). Genes: A606_01525 (S4XEE6)
  beta-D-fructose 1,6-bisphosphate = D-glyceraldehyde 3-phosphate + dihydroxyacetone phosphate [RHEA:14729]

Sub-pathway: D-glyceraldehyde 3-phosphate from glycerone phosphate
Step 1 of 1: triose-phosphate isomerase (EC 5.3.1.1). Genes: tpiA (A606_05805, S4XJR0)
  D-glyceraldehyde 3-phosphate = dihydroxyacetone phosphate [RHEA:18585]

Sub-pathway: pyruvate from D-glyceraldehyde 3-phosphate
Step 2 of 5: phosphoglycerate kinase (EC 2.7.2.3). Genes: pgk (A606_05810, S4XE25)
  (2R)-3-phosphoglycerate + ATP = (2R)-3-phospho-glyceroyl phosphate + ADP [RHEA:14801]
Step 3 of 5: phosphoglycerate mutase (2,3-diphosphoglycerate-dependent) (EC 5.4.2.11); phosphoglycerate mutase (2,3-diphosphoglycerate-independent) (EC 5.4.2.12). Genes: gpmA (A606_10185, S4XGL1)
  (2R)-2-phosphoglycerate = (2R)-3-phosphoglycerate [RHEA:15901]
Step 4 of 5: phosphopyruvate hydratase (EC 4.2.1.11). Genes: eno (A606_08045, S4XFA0)
  (2R)-2-phosphoglycerate = phosphoenolpyruvate + H2O [RHEA:10164]
Step 5 of 5: pyruvate kinase (EC 2.7.1.40). Genes: A606_04925 (S4XDM3)
  pyruvate + ATP = phosphoenolpyruvate + ADP + H(+) [RHEA:18157]
